A KEGG organism pathway
Organism: Effusibacillus dendaii (Prokaryotes > Bacteria > Bacilli > Effusibacillus)
The steps and any description are KEGG's general ones. This genome's genes are matched to them by orthology.

Reactions
- L-Tyrosine <=> 3-(4-Hydroxyphenyl)pyruvate. L-Tyrosine + 2-Oxoglutarate <=> 3-(4-Hydroxyphenyl)pyruvate + L-Glutamate (R00734, EC 2.6.1.1, 2.6.1.9). Catalysed by aspartate aminotransferase: skT53_26140; histidinol-phosphate aminotransferase: hisC (skT53_34570).
- Prephenate => 3-(4-Hydroxyphenyl)pyruvate. Prephenate + NAD+ <=> 3-(4-Hydroxyphenyl)pyruvate + CO2 + NADH + H+ (R01728, EC 1.3.1.12). Catalysed by prephenate dehydrogenase: tyrA (skT53_03890).

The pathway described above: Novobiocin biosynthesis - Effusibacillus dendaii
KEGG pathway eff00401
Class: Metabolism > Biosynthesis of other secondary metabolites
